Lipoprotein biosynthesis (diacylglyceryl transfer) in Donghicola tyrosinivorans

Class: Protein modification. Proteins placed by automatic annotation (unreviewed entries).

Member: phosphatidylglycerol--prolipoprotein diacylglyceryl transferase (EC 2.5.1.145). Genes: lgt (CLV74_102364, A0A2T0X0H3)
  L-cysteinyl-[prolipoprotein] + a 1,2-diacyl-sn-glycero-3-phospho-(1'-sn-glycerol) = an S-1,2-diacyl-sn-glyceryl-L-cysteinyl-[prolipoprotein] + sn-glycerol 1-phosphate + H(+) [RHEA:56712]
